One subsystem of 86332.3 (emmamglass/ProbioticsAndWomensHealth), a genome-scale metabolic model of Mogibacterium pumilum: 6 reactions and 9 genes.
The model file names no subsystems; reactions are grouped by the subsystem or pathway that their identifiers have in BiGG, VMH, KEGG or MetaCyc, so a group may be only a fragment of its pathway.
Identifiers like cbk:CLL_A3452 are KEGG genes, often of other species, which seem to stand in for this genome's matching genes.

- Bactoprenyl diphosphate + H2O => Undecaprenylphosphate + Phosphate + 2 H+ in the cytosol. Undecaprenyl-diphosphate phosphohydrolase (EC 3.6.1.27), encoded by cbk:CLL_A3452 or mdv:C5Q96_02375.
- UDPMurAc(oyl-L-Ala-D-gamma-Glu-L-Lys-D-Ala-D-Ala) + Undecaprenylphosphate <=> MurAc(oyl-L-Ala-D-gamma-Glu-L-Lys-D-Ala-D-Ala)-diphospho- undecaprenol + UMP in the cytosol. Udpmurac(Oyl-L-Ala-D-Gamma-Glu-L-Lys-D-Ala-D-Ala):Undecaprenyl-Phosphate Phospho-N-Acetylmuramoyl-Pentapeptide-Transferase (EC 2.7.8.13), encoded by mdv:C5Q96_01620.
- UDP-N-acetylmuramoyl-L-alanyl-D-glutamyl-6-carboxy-L-lysyl-D-alanyl- D-alanine + Undecaprenylphosphate <=> Undecaprenyl-diphospho-N-acetylmuramoyl-L-alanyl-D-glutamyl-meso-2-6-diaminopimeloyl-D-alanyl-D-alanine + UMP in the cytosol. Udp-N-Acetylmuramoyl-L-Alanyl-Gamma-D-Glutamyl-Meso-2,6-Diaminopimeloyl-D-Alanyl-D-Alanine:Undecaprenyl-Phosphate Phospho-N-Acetylmuramoyl-Pentapeptide-Transferase (EC 2.7.8.13), encoded by mdv:C5Q96_01620.
- Undecaprenyl-diphospho-N-acetylmuramoyl-L-alanyl-D-glutamyl-meso-2-6-diaminopimeloyl-D-alanyl-D-alanine + UDP-N-acetylglucosamine <=> Undecaprenyl-diphospho-N-acetylmuramoyl--N-acetylglucosamine-L-ala-D-glu-meso-2-6-diaminopimeloyl-D-ala-D-ala + UDP in the cytosol. Udp-N-Acetyl-D-Glucosamine:Undecaprenyl-Diphospho-N-Acetylmuramoyl-L-Alanyl-Gamma-D-Glutamyl-Meso-2,6-Diaminopimeloyl-D-Alanyl-D-Alanine 4-Beta-N-Acetylglucosaminlytransferase (EC 2.4.1.227), encoded by lxy:O159_16300 or mdv:C5Q96_01635.
- UDP-N-acetylglucosamine + MurAc(oyl-L-Ala-D-gamma-Glu-L-Lys-D-Ala-D-Ala)-diphospho- undecaprenol <=> Undecaprenyl-diphospho-N-acetylmuramoyl-(N-acetylglucosamine)-L-alanyl-gamma-D-glutamyl-L-lysyl-D-alanyl-D-alanine + UDP in the cytosol. Udp-N-Acetyl-D-Glucosamine:N-Acetyl-Alpha-D-Muramyl(Oyl-L-Ala-Gamma-D-Glu-L-Lys-D-Ala-D-Ala)-Diphosphoundecaprenol 4-Beta-N-Acetylglucosaminlytransferase (EC 2.4.1.227), encoded by lxy:O159_16300 or mdv:C5Q96_01635.
- UDP-N-acetylmuramoyl-L-alanyl-D-glutamyl-L-lysine + ATP + Ala-Ala <=> UDP-N-acetylmuramoyl-L-alanyl-D-glutamyl-L-lysyl-D-alanyl-D-alanine + ADP + Phosphate + H+ in the cytosol. Udp-N-Acetylmuramoyl-L-Alanyl-D-Glutamyl-L-Lysine:Alanyl-D-Alanine Ligase (Adp-Forming) (EC 6.3.2.10), encoded by mdv:C5Q96_01615 or halk:CUU95_12670 or hmo:HM1_1592 or slac:SKTS_14590.

Subsystem: Peptidoglycan biosynthesis